A KEGG organism pathway
Organism: Mucilaginibacter daejeonensis (Prokaryotes > Bacteria > Bacteroidota > Mucilaginibacter)
Projected from a reference pathway through KEGG orthologs, so not all of it need apply to this organism.

[Reactions]
* di-trans,poly-cis-Undecaprenyl diphosphate => di-trans,poly-cis-Undecaprenyl phosphate. di-trans,poly-cis-Undecaprenyl diphosphate + H2O <=> di-trans,poly-cis-Undecaprenyl phosphate + Orthophosphate (R05627, EC 3.6.1.27). Catalysed by undecaprenyl-diphosphatase: LLH06_02855.
* N-Acetyl-alpha-D-glucosaminyl-diphospho-ditrans,octacis-undecaprenol + UDP-N-acetyl-D-mannosamine => N-Acetyl-beta-D-mannosaminyl-(1->4)-N-acetyl-alpha-D-glucosaminyl-diphospho-ditrans,octacis-undecaprenol. UDP-N-acetyl-D-mannosamine + N-Acetyl-alpha-D-glucosaminyl-diphospho-ditrans,octacis-undecaprenol <=> N-Acetyl-beta-D-mannosaminyl-(1->4)-N-acetyl-alpha-D-glucosaminyl-diphospho-ditrans,octacis-undecaprenol + UDP (R06129, EC 2.4.1.187). Catalysed by N-acetylglucosaminyldiphosphoundecaprenol N-acetyl-beta-D-mannosaminyltransferase: LLH06_14480.

This pathway is Teichoic acid biosynthesis - Mucilaginibacter daejeonensis.
KEGG pathway mdj00552
Class: Metabolism > Glycan biosynthesis and metabolism
